Oxidative phosphorylation in Formosimonas limnophila

Class: Energy metabolism. Proteins placed by automatic annotation (unreviewed entries).

Member: cytochrome-c oxidase (EC 7.1.1.9). Genes: GCM10009007_09260 (A0A8J3CMU5)
  4 Fe(II)-[cytochrome c] + O2 + 8 H(+)(in) = 4 Fe(III)-[cytochrome c] + 2 H2O + 4 H(+)(out) [RHEA:11436]
Other members. Genes: GCM10009007_09290 (A0A8J3CN46)
